Nucleocytoplasmic transport - Eurytemora carolleeae
KEGG pathway eaf03013
Organism: Eurytemora carolleeae (Eukaryotes > Animals > other Arthropods > Crustaceans)
Derived from the reference map by orthology, which does not show that the pathway is active here.
Class: Genetic Information Processing > Translation

The exchange of molecules between the nucleus and cytoplasm is mediated through nuclear pore complexes (NPCs) embedded in the nuclear envelope. The NPC is composed of highly conserved, distinct structural modules: the inner pore ring, the cytoplasmic and nuclear rings as well as the cytoplasmic filaments and the nuclear basket. Nuclear transport receptors (e.g. importins and exportins) mediate translocation of cargos through the NPC. Cargo proteins harbouring a nuclear export signal (NES) bind to exportins and Ran-GTP to form an export complex in the nucleoplasm. Nuclear export of bulk mRNA is provided by the non-karyopherin transport proteins TAP-p15 in a Ran-GTP-independent manner. Several EJC factors are known to function in mRNA export.

## Genes
- 111696399: aladin [K14320]
- 111714777: nucleoporin GLE1 [K18723]
- Dbp80 (111716735): DEAD-box helicase Dbp80 [K18655; EC 5.6.2.7]
- Rae1 (111713590): mRNA export factor [K14298]
- Nup98-96 (111707399): nuclear pore complex protein Nup98-Nup96 [K14297]
- Nup214 (111702403): nuclear pore complex protein Nup214 [K14317]
- mbo (111698979): nuclear pore complex protein Nup88 [K14318]
- 111717028: E3 SUMO-protein ligase RanBP2 isoform X1 [K12172; EC 2.3.2.-]
- 111698562: SUMO-conjugating enzyme UBC9-A [K10577]
- 111706872: SUMO-conjugating enzyme UBC9-A-like [K10577]
- 111696272: small ubiquitin-related modifier [K12160]
- 111698669: small ubiquitin-related modifier 3 [K12160]
- 111707458: small ubiquitin-related modifier 1 isoform X1 [K12160]
- Nup75 (111713454): nuclear pore complex protein Nup85 [K14304]
- Sec13 (111710848): protein SEC13 homolog [K14004]
- Nup107 (111697070): nuclear pore complex protein Nup107 [K14301]
- Nup133 (111707199): nuclear pore complex protein Nup133 [K14300]
- Nup44A (111718138): nucleoporin SEH1-A [K14299]
- 111707273: nucleoporin Nup43 isoform X1 [K14305]
- Elys (111696983): protein ELYS [K25129]
- Nup62 (111715272): nuclear pore glycoprotein p62 [K14306]
- 111709392: probable nucleoporin Nup54 [K14308]
- Nup205 (111705375): nuclear pore complex protein Nup205 [K14310]
- Nup188 (111715801): nucleoporin NUP188 homolog isoform X1 [K14311]
- Nup154 (111697259): nuclear pore complex protein Nup155 [K14312]
- 111696452: nuclear pore complex protein Nup93 [K14309]
- Nup35 (111696960): nucleoporin NUP53 isoform X1 [K14313]
- Ndc1 (111707919): nucleoporin NDC1 isoform X1 [K14315]
- 111709523: nuclear pore membrane glycoprotein 210-like [K14314]
- 111698544: ice-structuring glycoprotein-like [K14316]
- Kr-h2 (111710529): Krueppel homolog 2 [K20724]
- 111704783: nucleoprotein TPR [K09291]
- 111694877: nuclear pore complex protein Nup50 [K14295]
- 111699647: importin subunit alpha-5 isoform X1 [K15043]
- Kap-alpha3 (111708444): importin subunit alpha-4 [K23583]
- Kap-alpha1 (111718287): LOW QUALITY PROTEIN: importin subunit alpha-7-like [K15042]
- Fs(2)Ket (111699072): importin subunit beta-1 [K14293]
- 111710108: importin subunit beta-1 [K14293]
- Tnpo (111712315): transportin-1 [K18752]
- 111705552: transportin-3 isoform X1 [K15436]
- 111711399: importin-4-like [K20221]
- Karybeta3 (111707790): importin-5 [K20222]
- msk (111713232): importin-7 isoform X1 [K20223]
- 111710362: importin-9 [K20224]
- Impbeta11 (111701683): importin-11 [K25201]
- cdm (111704832): importin-13 [K25202]
- Snup (111707646): snurportin-1 [K13151]
- emb (111708328): exportin-1 [K14290]
- Cse1 (111702454): exportin-2-like [K18423]
- 111702418: exportin-4 [K25203]
- Ranbp21 (111707803): exportin-5 [K14289]
- ebo (111712483): exportin-6-A [K25204]
- Ranbp16 (111710923): exportin-7 [K18460]
- Ran (111694848): GTP-binding nuclear protein Ran [K07936]
- 111713246: GTP-binding nuclear protein Ran [K07936]
- 111697183: elongation factor 1-alpha [K03231]
- 111697261: elongation factor 1-alpha [K03231]
- Phax (111695132): phosphorylated adapter RNA export protein [K14291]
- Cbp80 (111707575): nuclear cap-binding protein subunit 1 [K12882]
- Cbp20 (111714572): nuclear cap-binding protein subunit 2 [K12883]
- Nmd3 (111695320): 60S ribosomal export protein NMD3 [K07562]
- tsu (111705502): RNA-binding protein 8A [K12876]
- 111706263: protein mago nashi homolog [K12877]
- 111707626: protein mago nashi homolog [K12877]
- 111717196: protein CASC3 [K14323]
- 111701272: eukaryotic initiation factor 4A-III [K13025; EC 5.6.2.7]
- Bin1 (111706526): probable histone deacetylase complex subunit SAP18 isoform X1 [K14324]
- RnpS1 (111696600): RNA-binding protein with serine-rich domain 1-A-like [K14325]
- Pnn (111707397): myb-like protein X [K13114]
- 111704498: THO complex subunit 4 [K12881]
- 111704633: THO complex subunit 4 isoform X1 [K12881]
- Upf1 (111694883): LOW QUALITY PROTEIN: regulator of nonsense transcripts 1 homolog [K14326; EC 5.6.2.5, 5.6.2.3]
- Upf2 (111704888): LOW QUALITY PROTEIN: regulator of nonsense transcripts 2-like [K14327]
- 111717256: regulator of nonsense transcripts 3A [K14328]
- 111709757: nuclear RNA export factor 1-like [K14284]
- Nxt1 (111714456): NTF2-related export protein 2 [K14285]
- 111703416: spliceosome RNA helicase DDX39B [K12812; EC 5.6.2.7]
- 111707924: spliceosome RNA helicase DDX39B-like [K12812; EC 5.6.2.7]
- 111696913: serine/arginine repetitive matrix protein 1 [K13171]
- 111698621: serine/arginine repetitive matrix protein 1 isoform X1 [K13171]
- Pym (111705685): partner of Y14 and mago [K14294]
- Hpr1 (111716489): THO complex subunit 1 [K12878]
- tho2 (111699718): THO complex subunit 2 [K12879]
- 111716491: THO complex subunit 5 homolog B [K13174]
- 111716493: THO complex subunit 5 homolog [K13174]
- thoc6 (111695253): THO complex subunit 6 homolog [K13175]
- thoc7 (111701597): THO complex subunit 7 homolog [K13176]
- tex (111699422): THO complex subunit 3 [K12880]
- 111696537: uncharacterized protein LOC111696537
